A KEGG organism pathway
Organism: Prevotella fusca (Prokaryotes > Bacteria > Bacteroidota > Prevotella)
The steps and any description are KEGG's general ones. This genome's genes are matched to them by orthology.

## Reactions
  Acetone <=> Propan-2-ol. Acetone + NADPH + H+ <=> Propan-2-ol + NADP+ (R01550, EC 1.1.1.80). Catalysed by isopropanol dehydrogenase (NADP+): ADJ77_06970.
  Succinate <=> Fumarate. Quinone + Succinate <=> Hydroquinone + Fumarate (R02164, EC 1.3.5.1). Catalysed by succinate dehydrogenase flavoprotein subunit: sdhA (ADJ77_06245); succinate dehydrogenase iron-sulfur subunit: ADJ77_06240; succinate dehydrogenase cytochrome b subunit: ADJ77_06250.
  Pyruvate => Acetyl-CoA. Acetyl-CoA + Formate <=> CoA + Pyruvate (R00212, EC 2.3.1.54). Catalysed by formate C-acetyltransferase: ADJ77_13040.
  Pyruvate => Acetyl-CoA. 2 Reduced ferredoxin + Acetyl-CoA + CO2 + 2 H+ <=> 2 Oxidized ferredoxin + Pyruvate + CoA (R01196, EC 1.2.7.1, 1.2.7.11). Catalysed by 2-oxoglutarate/2-oxoacid ferredoxin oxidoreductase subunit alpha: ADJ77_06725, ADJ77_03665; 2-oxoglutarate/2-oxoacid ferredoxin oxidoreductase subunit beta: ADJ77_06720, ADJ77_03660; pyruvate-ferredoxin/flavodoxin oxidoreductase: ADJ77_03560.
  Butanoic acid <=> Butanoylphosphate. ATP + Butanoic acid <=> ADP + Butanoylphosphate (R01688, EC 2.7.2.7). Catalysed by butyrate kinase: ADJ77_03235.
  Glutaconyl-1-CoA => Crotonoyl-CoA. Glutaconyl-1-CoA <=> Crotonoyl-CoA + CO2 (R03028, EC 1.3.8.6, 7.2.4.5). Catalysed by glutaconyl-CoA/methylmalonyl-CoA decarboxylase subunit gamma: ADJ77_08575.

The pathway described above: Butanoate metabolism - Prevotella fusca
KEGG pathway pfus00650
Class: Metabolism > Carbohydrate metabolism
